Organism: Chryseobacterium angstadtii. Proteins placed by automatic annotation (unreviewed entries).

Sub-pathway: CDP-diacylglycerol from sn-glycerol 3-phosphate
Step 3 of 3: phosphatidate cytidylyltransferase (EC 2.7.7.41). Genes: ACM46_20720 (A0A0J7I137), ACM46_02010 (A0A0J7IJP7)
  a 1,2-diacyl-sn-glycero-3-phosphate + CTP + H(+) = a CDP-1,2-diacyl-sn-glycerol + diphosphate [RHEA:16229]

Pathway: CDP-diacylglycerol biosynthesis (phospholipid metabolism) in Chryseobacterium angstadtii.
